A KEGG organism pathway
Organism: Phycodurus eques (leafy seadragon) (Eukaryotes > Animals > Fishes > other Teleostei)
Derived from the reference map by orthology, which does not show that the pathway is active here.

[Interactions and regulation (reference wiring, genes placed by orthology)]
- The complex of eea1 + rab5ab group (rab5ab, rab5b, rab5c, 133395641 [RAB5A], 133418155 [RAB5C]) binds pik3c3.
- The complex of dync1h1 group (dync1h1, dync2h1, dync1i1a, dync1i2a, dync1li1, dync1li2, 133411287 [DYNC1I]) + rab7a/133408934 [RAB7A] + rilp binds the complex of tuba8l2 group (tuba8l2, 133399202 [TUBA], 133402998 [TUBA], 133404011 [TUBA], 133407466 [TUBA], 133407629 [TUBA], 133407637 [TUBA], 133409070 [TUBA], 133410627 [TUBA], 133411073 [TUBA], 133411074 [TUBA], 133418216 [TUBA]) + tubb5 group (tubb5, tubb4bl, 133400431 [TUBB], 133400432 [TUBB], 133403537 [TUBB], 133409109 [TUBB], 133412002 [TUBB], 133412512 [TUBB]).
- tuba8l2 group binds tubb5 group.

[Genes]
- pik3c3 (133398056): phosphatidylinositol 3-kinase catalytic subunit type 3 [K00914; EC 2.7.1.137]
- pikfyve (133410279): 1-phosphatidylinositol 3-phosphate 5-kinase isoform X1 [K00921; EC 2.7.1.150]
- zgc:158659 (133397873): phosphatidylinositol 4,5-bisphosphate 3-kinase catalytic subunit alpha isoform isoform X1 [K00922; EC 2.7.1.153]
- pik3cd (133404795): phosphatidylinositol 4,5-bisphosphate 3-kinase catalytic subunit delta isoform isoform X1 [K00922; EC 2.7.1.153]
- pik3cb (133404801): phosphatidylinositol 4,5-bisphosphate 3-kinase catalytic subunit beta isoform isoform X1 [K00922; EC 2.7.1.153]
- 133405962: phosphatidylinositol 4,5-bisphosphate 3-kinase catalytic subunit alpha isoform-like isoform X1 [K00922; EC 2.7.1.153]
- 133411165: phosphatidylinositol 4,5-bisphosphate 3-kinase catalytic subunit alpha isoform isoform X1 [K00922; EC 2.7.1.153]
- alp3 (133405047): alkaline phosphatase, tissue-nonspecific isozyme [K01077; EC 3.1.3.1]
- 133406223: alkaline phosphatase-like [K01077; EC 3.1.3.1]
- alpi.1 (133406518): alkaline phosphatase, intestinal, tandem duplicate 1 [K01077; EC 3.1.3.1]
- alpl (133408444): alkaline phosphatase, tissue-nonspecific isozyme isoform X1 [K01077; EC 3.1.3.1]
- ctsba (133396833): cathepsin B [K01363; EC 3.4.22.1]
- ctsla (133400086): cathepsin La [K01365; EC 3.4.22.15]
- ctsl.1 (133412436): cathepsin L.1 [K01365; EC 3.4.22.15]
- 133395425: cathepsin S-like isoform X1 [K01368; EC 3.4.22.27]
- ctsk (133401554): cathepsin K [K01371; EC 3.4.22.38]
- ctsd (133395589): cathepsin D [K01379; EC 3.4.23.5]
- napsa (133414553): napsin-A [K01379; EC 3.4.23.5]
- mmp9 (133407101): matrix metalloproteinase-9 [K01403; EC 3.4.24.35]
- 133399591: dynamin-1-like isoform X1 [K01528; EC 3.6.5.5]
- dnm3b (133411320): dynamin-3 isoform X1 [K01528; EC 3.6.5.5]
- dnm1a (133413868): dynamin-1a isoform X1 [K01528; EC 3.6.5.5]
- atp6v1h (133411376): V-type proton ATPase subunit H isoform X1 [K02144]
- atp6v1ab (133396474): LOW QUALITY PROTEIN: V-type proton ATPase catalytic subunit A [K02145; EC 7.1.2.2]
- 133416226: V-type proton ATPase catalytic subunit A-like [K02145; EC 7.1.2.2]
- 133399394: V-type proton ATPase subunit d 1 [K02146]
- atp6v1b2a (133409426): V-type proton ATPase subunit B, kidney isoform [K02147]
- atp6v1c1b (133395535): V-type proton ATPase subunit C 1-B [K02148]
- 133401154: V-type proton ATPase subunit C 1-A-like [K02148]
- atp6v1d (133416859): V-type proton ATPase subunit D [K02149]
- atp6v1e1b (133397029): V-type proton ATPase subunit E 1 isoform X1 [K02150]
- 133402788: V-type proton ATPase subunit E 1-like isoform X1 [K02150]
- atp6v1f (133397433): V-type proton ATPase subunit F [K02151]
- atp6v1g1 (133413510): V-type proton ATPase subunit G 1 [K02152]
- atp6v0e2 (133404548): V-type H+-transporting ATPase subunit e [K02153]
- atp6v0e1 (133407793): V-type H+-transporting ATPase subunit e [K02153]
- atp6v0a2b (133399768): V-type H+-transporting ATPase subunit a [K02154]
- tcirg1b (133407577): V-type H+-transporting ATPase subunit a [K02154]
- atp6v0a2a (133413619): V-type H+-transporting ATPase subunit a [K02154]
- atp6v0a1a (133414737): V-type H+-transporting ATPase subunit a [K02154]
- atp6v0a1b (133417707): V-type H+-transporting ATPase subunit a [K02154]
- atp6v0ca (133415218): V-type H+-transporting ATPase 16kDa proteolipid subunit [K02155]
- atp6v0cb (133417560): V-type H+-transporting ATPase 16kDa proteolipid subunit [K02155]
- 133400156: phosphatidylinositol 3-kinase regulatory subunit alpha-like [K02649]
- 133406435: phosphatidylinositol 3-kinase regulatory subunit gamma-like isoform X1 [K02649]
- 133411281: phosphatidylinositol 3-kinase regulatory subunit gamma-like isoform X1 [K02649]
- pik3r2 (133411283): phosphatidylinositol 3-kinase regulatory subunit beta isoform X1 [K02649]
- pik3r1 (133413324): phosphatidylinositol 3-kinase regulatory subunit alpha isoform X1 [K02649]
- atp6v0b (133411458): V-type H+-transporting ATPase 21kDa proteolipid subunit [K03661]
- 133411663: V-type H+-transporting ATPase S1 subunit [K03662]
- atp6ap1a (133412513): V-type H+-transporting ATPase S1 subunit [K03662]
- 133403636: complement C3-like isoform X1 [K03990]
- 133414370: ras-related C3 botulinum toxin substrate 1-like [K04392]
- rac1a (133417648): ras-related C3 botulinum toxin substrate 1 [K04392]
- dctn1a (133397554): dynactin subunit 1a isoform X1 [K04648]
- dctn1b (133412345): dynactin subunit 1 isoform X1 [K04648]
- thbs4a (133399825): thrombospondin-4a [K04659]
- comp (133405947): cartilage oligomeric matrix protein [K04659]
- thbs2a (133409544): thrombospondin-2 isoform X1 [K04659]
- thbs3a (133412358): thrombospondin-3a isoform X1 [K04659]
- thbs4b (133413381): thrombospondin-4-B [K04659]
- 133418250: LOW QUALITY PROTEIN: thrombospondin-2-like [K04659]
- cftr (133403280): cystic fibrosis transmembrane conductance regulator [K05031; EC 5.6.1.6]
- tap1 (133401619): antigen peptide transporter 1 [K05653; EC 7.4.2.14]
- tap2a (133395408): antigen peptide transporter 2a [K05654; EC 7.4.2.14]
- 133417718: antigen peptide transporter 2-like isoform X1 [K05654; EC 7.4.2.14]
- actb1 (133403582): actin, cytoplasmic 1 [K05692]
- actb2 (133414383): actin, cytoplasmic 2 [K05692]
- itgb1a (133396471): integrin beta-1a isoform X1 [K05719]
- 133411366: integrin beta-1-like [K05719]
- syk (133413765): tyrosine-protein kinase SYK isoform X1 [K05855; EC 2.7.10.2]
- cd36 (133396909): platelet glycoprotein 4 isoform X1 [K06259]
- 133417996: integrin alpha-M-like [K06461]
- itgb2 (133410454): integrin beta-2 isoform X1 [K06464]
- itga2.2 (133399989): integrin alpha-2 [K06481]
- itga5 (133407492): integrin alpha-5 [K06484]
- 133408442: integrin alpha-5-like isoform X1 [K06484]
- itgav (133410278): integrin alpha-V isoform X1 [K06487]
- 133414776: integrin beta-3-like [K06493]
- 133417755: integrin beta-3-like isoform X1 [K06493]
- cd63 (133401247): CD63 antigen [K06497]
- 133405064: low affinity immunoglobulin gamma Fc region receptor III-like [K06498]
- lamp1a (133399085): lysosome-associated membrane glycoprotein 1a [K06528]
- lamp2 (133407705): lysosome-associated membrane glycoprotein 2 isoform X1 [K06528]
- lamp1b (133410513): lysosome-associated membrane glycoprotein 1b [K06528]
- mrc1a (133396662): macrophage mannose receptor 1 isoform X1 [K06560]
- pla2r1 (133399294): secretory phospholipase A2 receptor [K06560]
- mrc1b (133411678): macrophage mannose receptor 1b [K06560]
- mrc2 (133414387): C-type mannose receptor 2 [K06560]
- itgb5 (133410479): integrin beta-5 [K06588]
- 133398871: major histocompatibility complex class I-related gene protein-like [K06751]
- sec61g (133396840): protein transport protein Sec61 subunit gamma [K07342]
- 133399202: tubulin alpha-1C chain-like [K07374]
- 133402998: tubulin alpha-1C chain-like isoform X1 [K07374]
- 133404011: tubulin alpha-1A chain-like [K07374]
- 133407466: tubulin alpha-1 chain-like [K07374]
- 133407629: tubulin alpha chain-like [K07374]
- 133407637: tubulin alpha chain [K07374]
- 133409070: tubulin alpha-1B chain-like [K07374]
- tuba8l2 (133410260): tubulin, alpha 8 like 2 [K07374]
- 133410627: tubulin alpha chain-like [K07374]
- 133411073: tubulin alpha chain [K07374]
- 133411074: tubulin alpha chain-like [K07374]
- 133418216: tubulin alpha chain-like [K07374]
- 133400431: tubulin beta-1 chain [K07375]
- 133400432: tubulin beta-1 chain-like [K07375]
- tubb5 (133401399): tubulin beta-5 chain [K07375]
- 133403537: tubulin beta chain-like [K07375]
- 133409109: tubulin beta-6 chain isoform X1 [K07375]
- 133412002: tubulin beta chain-like [K07375]
- 133412512: tubulin beta chain-like isoform X1 [K07375]
- tubb4bl (133414817): tubulin beta-4B chain [K07375]
- 133404601: ras-related C3 botulinum toxin substrate 2 [K07860]
- rab27a (133415107): ras-related protein Rab-27A [K07885]
- 133400116: ras-related protein Rab-27B-like [K07886]
- rab27b (133413789): ras-related protein Rab-27B isoform X1 [K07886]
- 133395641: ras-related protein Rab-5A-like [K07887]
- rab5ab (133401588): RAB5A, member RAS oncogene family, b [K07887]
- rab5b (133410773): ras-related protein Rab-5B [K07888]
- rab5c (133414671): ras-related protein Rab-5C isoform X1 [K07889]
- 133418155: ras-related protein Rab-5C-like [K07889]
- rab7a (133408287): ras-related protein Rab-7a [K07897; EC 3.6.5.2]
- 133408934: ras-related protein rab7-like [K07897; EC 3.6.5.2]
- cyba (133415229): cytochrome b-245 light chain [K08009]
- ncf2 (133396549): neutrophil cytosol factor 2 [K08010]
- ncf1 (133415854): neutrophil cytosol factor 1 [K08011]
- ncf4 (133403794): neutrophil cytosol factor 4 isoform X1 [K08012]
- canx (133407345): calnexin isoform X1 [K08054]
- 133405922: calreticulin-like [K08057]
- calr (133406474): calreticulin [K08057]
- 133411278: calreticulin-like [K08057]
- pik3r4 (133401536): phosphoinositide 3-kinase regulatory subunit 4 isoform X1 [K08333; EC 2.7.11.1]
- becn1 (133417686): beclin-1 isoform X1 [K08334]
- atg7 (133408413): ubiquitin-like modifier-activating enzyme ATG7 isoform X1 [K08337]
- atg5 (133402123): autophagy protein 5 [K08339]
- gabarapl2 (133395687): gamma-aminobutyric acid receptor-associated protein-like 2 [K08341]
- 133397728: gamma-aminobutyric acid receptor-associated protein [K08341]
- zgc:92606 (133401445): gamma-aminobutyric acid receptor-associated protein-like 1 [K08341]
- atg4da (133404503): cysteine protease atg4da [K08342; EC 3.4.22.-]
- atg4c (133406403): cysteine protease ATG4C isoform X1 [K08342; EC 3.4.22.-]
- atg4b (133406437): cysteine protease ATG4B [K08342; EC 3.4.22.-]
- 133414695: cysteine protease atg4da-like [K08342; EC 3.4.22.-]
- atg3 (133405891): ubiquitin-like-conjugating enzyme ATG3 isoform X1 [K08343]
- stx7l (133417324): syntaxin-7 [K08488]
- stx18 (133409266): syntaxin-18 isoform X1 [K08492]
- 133413210: synaptosomal-associated protein 23-like isoform X1 [K08508]
- vamp7 (133408028): vesicle-associated membrane protein 7 isoform X1 [K08515]
- sec22bb (133406123): vesicle-trafficking protein SEC22b-B [K08517]
- sec22ba (133411263): vesicle-trafficking protein SEC22b-A [K08517]
- sec61b (133402146): protein transport protein Sec61 subunit beta [K09481]
- 133396677: collectin-12-like isoform X1 [K10062]
- 133411686: collectin-12-like [K10062]
- colec11 (133412865): collectin-11 [K10066]
- m6pr (133401444): cation-dependent mannose-6-phosphate receptor [K10089]
- tlr18 (133401555): LOW QUALITY PROTEIN: toll-like receptor 18 [K10159]
- 133396940: toll-like receptor 1 [K10169]
- 133396941: toll-like receptor 1 [K10169]
- dync1h1 (133413244): cytoplasmic dynein 1 heavy chain 1 [K10413]
- dync2h1 (133405600): LOW QUALITY PROTEIN: dynein cytoplasmic 2 heavy chain 1 [K10414]
- dync1i1a (133395849): cytoplasmic dynein 1 intermediate chain 1 isoform X1 [K10415]
- dync1i2a (133411105): dynein, cytoplasmic 1, intermediate chain 2a isoform X1 [K10415]
- 133411287: dynein, cytoplasmic 1, intermediate chain 2a-like isoform X1 [K10415]
- dync1li1 (133396047): cytoplasmic dynein 1 light intermediate chain 1 [K10416]
- dync1li2 (133399058): cytoplasmic dynein 1 light intermediate chain 2 isoform X1 [K10416]
- dync2li1 (133409754): cytoplasmic dynein 2 light intermediate chain 1 [K10417]
- dynll1 (133400594): dynein light chain 1, cytoplasmic [K10418]
- dynll2a (133404863): dynein, light chain, LC8-type 2a [K10418]
- 133416253: dynein light chain 2, cytoplasmic-like [K10418]
- 133402702: dynein light chain roadblock-type 2-like isoform X1 [K10419]
- dynlrb1 (133408589): dynein light chain roadblock-type 1 [K10419]
- 133404026: dynein light chain Tctex-type 3-like [K10420]
- 133410657: dynein light chain Tctex-type 3-like [K10420]
- dctn2 (133408329): dynactin subunit 2 [K10424]
- dctn3 (133402124): dynactin subunit 3 [K10425]
- dctn4 (133407799): dynactin subunit 4 isoform X1 [K10426]
- dctn5 (133414842): dynactin subunit 5 [K10427]
- dctn6 (133403785): dynactin subunit 6 [K10428]
- map1lc3b (133403034): microtubule-associated proteins 1A/1B light chain 3B [K10435]
- map1lc3c (133404370): microtubule-associated proteins 1A/1B light chain 3C [K10435]
- map1lc3cl (133408077): LOW QUALITY PROTEIN: microtubule-associated proteins 1A/1B light chain 3C [K10435]
- map1lc3a (133408617): microtubule-associated proteins 1A/1B light chain 3A [K10435]
- 133408825: protein transport protein Sec61 subunit alpha-like 1 [K10956]
- sec61a1a (133408957): protein transport protein Sec61 subunit alpha-like 1 [K10956]
- 133398220: aminopeptidase N-like isoform X1 [K11140; EC 3.4.11.2]
- anpepb.1 (133402597): alanyl (membrane) aminopeptidase b, tandem duplicate 1 [K11140; EC 3.4.11.2]
- 133402604: aminopeptidase N [K11140; EC 3.4.11.2]
- anpeplb (133402939): alanyl (membrane) aminopeptidase-like b [K11140; EC 3.4.11.2]
- hgs (133415073): hepatocyte growth factor-regulated tyrosine kinase substrate isoform X1 [K12182]
- eea1 (133403053): early endosome antigen 1 isoform X1 [K12478]
- nos1 (133399636): nitric oxide synthase, brain isoform X1 [K13240; EC 1.14.13.39]
- stx4 (133395165): syntaxin-4 [K13502]
- 133395872: vesicle-associated membrane protein 2-like [K13504]
- vamp2 (133416256): vesicle-associated membrane protein 2 [K13504]
- vamp3 (133409038): vesicle-associated membrane protein 3 [K13505]
- stx12 (133395989): syntaxin-12 [K13813]
- coro1a (133415065): coronin-1A [K13882]
- rilp (133404893): LOW QUALITY PROTEIN: RILP-like protein 1 [K13883]
- scarb1 (133413366): scavenger receptor class B member 1 isoform X1 [K13885]
- actr1b (133413471): actin related protein 1B [K16575]
- actr10 (133416899): actin-related protein 10 [K16576]
- 133412608: thrombospondin-1-like [K16857]
- thbs1b (133416964): thrombospondin-1 [K16857]
- atg16l1 (133404709): autophagy-related protein 16-1 isoform X1 [K17890]
- rubcn (133406012): run domain Beclin-1-interacting and cysteine-rich domain-containing protein isoform X1 [K19330]
- 133399860: rab5 GDP/GTP exchange factor-like [K20131]
- rabgef1l (133405063): RAB guanine nucleotide exchange factor (GEF) 1, like [K20131]
- rabgef1 (133415713): rab5 GDP/GTP exchange factor isoform X1 [K20131]
- 133401604: LOW QUALITY PROTEIN: oxysterol-binding protein-related protein 2-like [K20174]
- 133404291: oxysterol-binding protein-related protein 2-like isoform X1 [K20174]
- osbpl1a (133406199): LOW QUALITY PROTEIN: oxysterol-binding protein-related protein 1 [K20174]
- 133411143: oxysterol-binding protein-related protein 1 [K20174]
- vps11 (133415691): vacuolar protein sorting-associated protein 11 homolog isoform X1 [K20179]
- vps16 (133410763): vacuolar protein sorting-associated protein 16 homolog [K20180]
- vps18 (133417261): vacuolar protein sorting-associated protein 18 homolog [K20181]
- vps33a (133399718): vacuolar protein sorting-associated protein 33A [K20182]
- vps39 (133413094): vam6/Vps39-like protein isoform X1 [K20183]
- vps41 (133396649): vacuolar protein sorting-associated protein 41 homolog isoform X1 [K20184]
- mon1a (133408359): vacuolar fusion protein MON1 homolog A [K20195]
- mon1bb (133408629): vacuolar fusion protein MON1 homolog B isoform X1 [K20195]
- 133404804: protein Atg16l2-like isoform X1 [K20868]
- uvrag (133415739): UV radiation resistance-associated gene protein isoform X1 [K21249]
- cybb (133404031): cytochrome b-245 heavy chain isoform X1 [K21421; EC 1.-.-.-]
- hvcn1 (133407333): voltage-gated hydrogen channel 1 [K22644]
- 133403538: dynamin-2-like isoform X1 [K23484; EC 3.6.5.5]
- 133415227: dynamin-2 isoform X1 [K23484; EC 3.6.5.5]
- bpifcl (133399647): bactericidal permeability-increasing protein [K25374]
- 133408354: bactericidal permeability-increasing protein [K25374]
- ccz1 (133395175): vacuolar fusion protein CCZ1 homolog [K27045]
- gapvd1 (133399675): GTPase-activating protein and VPS9 domain-containing protein 1 isoform X1 [K27566]

This pathway is Phagosome - Phycodurus eques (leafy seadragon).
KEGG pathway pee04145
Class: Cellular Processes > Transport and catabolism

Phagocytosis is the process of taking in relatively large particles by a cell, and is a central mechanism in the tissue remodeling, inflammation, and defense against infectious agents. A phagosome is formed when the specific receptors on the phagocyte surface recognize ligands on the particle surface. After formation, nascent phagosomes progressively acquire digestive characteristics. This maturation of phagosomes involves regulated interaction with the other membrane organelles, including recycling endosomes, late endosomes and lysosomes. The fusion of phagosomes and lysosomes releases toxic products that kill most bacteria and degrade them into fragments. However, some bacteria have strategies to escape the bactericidal mechanisms associated with phagocytosis and survive within host phagocytes.
